Nutrient uptake > phosphorus assimilation > phosphate uptake > phosphate transporter (PHO1)
Acer truncatum, MapMan bin assignment (PLAZA 5.0)

Identifier: 25.3.2.2
Parent bin: Nutrient uptake > phosphorus assimilation > phosphate uptake

Genes assigned to this bin (4):
Atru.chr11.1422, Atru.chr4.2002, Atru.chr8.315, Atru.chr8.316
